Pathway: Selenocompound metabolism - Clostridium saccharoperbutylacetonicum
KEGG pathway csr00450
Organism: Clostridium saccharoperbutylacetonicum (Prokaryotes > Bacteria > Clostridia > Clostridium)
The steps and any description are KEGG's general ones. This genome's genes are matched to them by orthology.
Class: Metabolism > Metabolism of other amino acids

[Reactions]
- L-Selenocysteine => L-Alanine + Hydrogen selenide. L-Selenocysteine + Reduced acceptor <=> Hydrogen selenide + L-Alanine + Acceptor (R03599, EC 4.4.1.16). Catalysed by cysteine desulfurase / selenocysteine lyase: csd2 (Cspa_c33300), csd3 (Cspa_c51230).
- Selenate => Adenylyl selenate. ATP + Selenate <=> Diphosphate + Adenylyl selenate (R04929, EC 2.7.7.4). Catalysed by sulfate adenylyltransferase subunit 1: cysN (Cspa_c29770); sulfate adenylyltransferase subunit 2: cysD1 (Cspa_c29760).
- L-Selenocysteine => L-Selenocystathionine. O-Phosphorylhomoserine + L-Selenocysteine <=> L-Selenocystathionine + Orthophosphate (R04944, EC 2.5.1.48). Catalysed by cystathionine gamma-synthase: mccB (Cspa_c02940).
- L-Selenocystathionine => Selenohomocysteine. L-Selenocystathionine + H2O <=> Selenohomocysteine + Ammonia + Pyruvate (R04941, EC 4.4.1.13). Catalysed by cysteine-S-conjugate beta-lyase: metC1 (Cspa_c02950), metC2 (Cspa_c14320); cysteine-S-conjugate beta-lyase: patB1 (Cspa_c29030), patB2 (Cspa_c35290).
- Selenohomocysteine => L-Selenomethionine. Selenohomocysteine + 5-Methyltetrahydropteroyltri-L-glutamate <=> L-Selenomethionine + Tetrahydropteroyltri-L-glutamate (R09365, EC 2.1.1.13). Catalysed by 5-methyltetrahydrofolate--homocysteine methyltransferase: metH2 (Cspa_c16100), metH3 (Cspa_c24010); methionine synthase / methylenetetrahydrofolate reductase (NADH): Cspa_c33490.
- L-Selenomethionine => Selenomethionyl-tRNA(Met). ATP + L-Selenomethionine + tRNA(Met) <=> AMP + Diphosphate + Selenomethionyl-tRNA(Met) (R04773, EC 6.1.1.10). Catalysed by methionyl-tRNA synthetase: metG1 (Cspa_c00660), metG2 (Cspa_c08900), metG3 (Cspa_c18430).
- L-Selenocysteine => L-Selenocystathionine. O-Succinyl-L-homoserine + L-Selenocysteine <=> L-Selenocystathionine + Succinate (R04946, EC 2.5.1.48). Catalysed by cystathionine gamma-synthase: mccB.
- Selenite => Hydrogen selenide. Hydrogen selenide + 3 NADP+ + 3 H2O <=> Selenite + 3 NADPH + 5 H+ (R03596, EC 1.8.1.9). Catalysed by thioredoxin reductase (NADPH): trxB2 (Cspa_c10560), trxB4 (Cspa_c52100).
- Methylselenic acid => Methaneselenol. 2 NADPH + 2 H+ + Methylselenic acid <=> 2 NADP+ + 2 H2O + Methaneselenol (R09372, EC 1.8.1.9). Catalysed by thioredoxin reductase (NADPH): trxB2, trxB4.
